MapMan bin: Solute transport > primary active transport > V-type ATPase complex > peripheral V1 subcomplex > subunit B
Species: Miscanthus sinensis
Database: MapMan bin assignment (PLAZA 5.0)
Identifier: 24.1.1.2.2
Parent bin: Solute transport > primary active transport > V-type ATPase complex > peripheral V1 subcomplex

Genes assigned to this bin (4):
Misin07G094900, Misin08G077700, Misin18G175500, Misin19G162600
